Organism: Achromobacter pestifer. Proteins placed by automatic annotation (unreviewed entries).

Sub-pathway: (S)-malate from isocitrate
Step 2 of 2: malate synthase (EC 2.3.3.9). Genes: glcB (LMG3431_03807, A0A6S6ZE42), glcB (FOC84_13570, A0A7D4E058)
  glyoxylate + acetyl-CoA + H2O = (S)-malate + CoA + H(+) [RHEA:18181]

Pathway: glyoxylate cycle (carbohydrate metabolism) in Achromobacter pestifer.
